Organism: Utricularia gibba
Source: MapMan bin assignment (PLAZA 5.0)

Genes assigned to this bin (2):
- unitig_747.g21109
- unitig_22.g6374

MapMan bin: Lipid metabolism > phytosterol biosynthesis > plant sterol pathway > obtusifoliol 14-alpha demethylase
Identifier: 5.5.1.2
Parent bin: Lipid metabolism > phytosterol biosynthesis > plant sterol pathway
